Fatty acid biosynthesis in Umbelopsis vinacea

Class: Lipid metabolism. Proteins placed by automatic annotation (unreviewed entries).

Member: very-long-chain (3R)-3-hydroxyacyl-CoA dehydratase (EC 4.2.1.134). Genes: INT44_008737 (A0A8H7PGE2)
  a very-long-chain (3R)-3-hydroxyacyl-CoA = a very-long-chain (2E)-enoyl-CoA + H2O [RHEA:45812]
Member: very-long-chain 3-oxoacyl-CoA reductase (EC 1.1.1.330). Genes: INT44_008516 (A0A8H7UDJ6)
  a very-long-chain (3R)-3-hydroxyacyl-CoA + NADP(+) = a very-long-chain 3-oxoacyl-CoA + NADPH + H(+) [RHEA:48680]
